A KEGG organism pathway
Organism: Egretta garzetta (little egret) (Eukaryotes > Animals > Birds > other Neoaves)
The steps and any description are KEGG's general ones. This genome's genes are matched to them by orthology.
Only part of this genome's gene assignments is listed here.

## Reaction sequence 1
Step 1: L-Ornithine <=> L-Glutamate 5-semialdehyde. L-Ornithine + 2-Oxoglutarate <=> L-Glutamate 5-semialdehyde + L-Glutamate (R00667, EC 2.6.1.13). Catalysed by ornithine--oxo-acid transaminase: OAT (104128313).
Step 2: L-Glutamate 5-semialdehyde <=> (S)-1-Pyrroline-5-carboxylate. L-Glutamate 5-semialdehyde <=> (S)-1-Pyrroline-5-carboxylate + H2O (R03314). Non-enzymatic.
Step 3: (S)-1-Pyrroline-5-carboxylate <=> L-Proline. L-Proline + NAD+ <=> (S)-1-Pyrroline-5-carboxylate + NADH + H+ (R01248, EC 1.5.1.2). Catalysed by pyrroline-5-carboxylate reductase: 104121921, PYCR1 (104131054). Alternatively: L-Proline + NADP+ <=> (S)-1-Pyrroline-5-carboxylate + NADPH + H+ (R01251, EC 1.5.1.2). Catalysed by pyrroline-5-carboxylate reductase: 104121921, PYCR1.
Step 4: L-Proline => (S)-1-Pyrroline-5-carboxylate. L-Proline + Quinone <=> (S)-1-Pyrroline-5-carboxylate + Hydroquinone (R01253, EC 1.5.5.2). Catalysed by proline dehydrogenase: 104129948.

## Reaction sequence 2
Step 1: L-Arginine <=> Guanidinoacetate. L-Arginine + Glycine <=> L-Ornithine + Guanidinoacetate (R00565, EC 2.1.4.1). Catalysed by glycine amidinotransferase: GATM (104130797).
Step 2: Guanidinoacetate => Creatine. S-Adenosyl-L-methionine + Guanidinoacetate <=> S-Adenosyl-L-homocysteine + Creatine (R01883, EC 2.1.1.2). Catalysed by guanidinoacetate N-methyltransferase: GAMT (104128293).
Step 3: Creatine => Phosphocreatine. ATP + Creatine <=> ADP + Phosphocreatine (R01881, EC 2.7.3.2). Catalysed by creatine kinase: CKB (104124725), 104125991, CKMT2 (104128378).
Step 4: Phosphocreatine => Creatinine. Phosphocreatine <=> Creatinine + Orthophosphate (R07420). Non-enzymatic.

## Reaction sequence 3
Step 1: L-Glutamate => L-Glutamyl 5-phosphate. ATP + L-Glutamate <=> ADP + L-Glutamyl 5-phosphate (R00239, EC 2.7.2.11). Catalysed by delta-1-pyrroline-5-carboxylate synthetase: ALDH18A1 (104128271).
Step 2: L-Glutamyl 5-phosphate => L-Glutamate 5-semialdehyde. L-Glutamate 5-semialdehyde + Orthophosphate + NADP+ <=> L-Glutamyl 5-phosphate + NADPH + H+ (R03313, EC 1.2.1.41). Catalysed by delta-1-pyrroline-5-carboxylate synthetase: ALDH18A1.
Step 3: L-Glutamate 5-semialdehyde <=> (S)-1-Pyrroline-5-carboxylate. L-Glutamate 5-semialdehyde <=> (S)-1-Pyrroline-5-carboxylate + H2O (R03314). Non-enzymatic.
Step 4: (S)-1-Pyrroline-5-carboxylate <=> L-Proline. Reaction R01251 (104121921, PYCR1), as in step 3 of reaction sequence 1.

## Reaction sequence 4
Step 1: L-Arginine => L-Ornithine. L-Arginine + H2O <=> L-Ornithine + Urea (R00551, EC 3.5.3.1). Catalysed by arginase: ARG2 (104122068).
Step 2: L-Ornithine => Putrescine. L-Ornithine <=> Putrescine + CO2 (R00670, EC 4.1.1.17). Catalysed by ornithine decarboxylase: ODC1 (104127165).

## Reaction sequence 5 (genes listed for only part of it)
Step 1: Putrescine => N-Acetylputrescine. Reaction R01156.
Step 2: N-Acetylputrescine => N4-Acetylaminobutanal. N-Acetylputrescine + H2O + Oxygen <=> N4-Acetylaminobutanal + Ammonia + Hydrogen peroxide (R04025, EC 1.4.3.4). Catalysed by monoamine oxidase: 104132753, 104132934.
Step 3: N4-Acetylaminobutanal => 4-Acetamidobutanoate. N4-Acetylaminobutanal + NAD+ + H2O <=> 4-Acetamidobutanoate + NADH + H+ (R05050, EC 1.2.1.3). Catalysed by aldehyde dehydrogenase (NAD+): ALDH3A2 (104121895), ALDH2 (104123781); aldehyde dehydrogenase family 9 member A1: ALDH9A1 (104132054); aldehyde dehydrogenase family 7 member A1: ALDH7A1 (104124248).
Step 4: 4-Acetamidobutanoate => 4-Aminobutanoate. Reaction R01987.

## Reaction sequence 6 (genes listed for only part of it)
Step 1: L-Arginine => Agmatine. L-Arginine <=> Agmatine + CO2 (R00566, EC 4.1.1.19). Catalysed by arginine decarboxylase: AZIN2 (104134918).
Step 2: Agmatine => Putrescine. Reaction R01157.
Step 3: New starting compound: S-Adenosyl-L-methionine => S-Adenosylmethioninamine. S-Adenosyl-L-methionine + H+ <=> S-Adenosylmethioninamine + CO2 (R00178, EC 4.1.1.50). Catalysed by S-adenosylmethionine decarboxylase: AMD1 (104131557).
Step 4: S-Adenosylmethioninamine + Putrescine => Spermidine. S-Adenosylmethioninamine + Putrescine <=> 5'-Methylthioadenosine + Spermidine (R01920, EC 2.5.1.16). Catalysed by spermidine synthase: SRM (104133135).

## Further reactions
  L-Glutamate 5-semialdehyde => L-Glutamate. L-Glutamate 5-semialdehyde + NADP+ + H2O <=> L-Glutamate + NADPH + H+ (R13148, EC 1.2.1.88). Catalysed by 1-pyrroline-5-carboxylate dehydrogenase: ALDH4A1 (104133173).
  L-Arginine => N(omega)-Hydroxyarginine. L-Arginine + Oxygen + NADPH + H+ <=> N(omega)-Hydroxyarginine + NADP+ + H2O (R00558, EC 1.14.13.39). Catalysed by nitric-oxide synthase, brain: NOS1 (104129871); nitric-oxide synthase, inducible: NOS2 (104121908).
  N(omega)-Hydroxyarginine => Nitric oxide. NADPH + 2 N(omega)-Hydroxyarginine + 2 Oxygen + H+ <=> NADP+ + 2 Nitric oxide + 2 L-Citrulline + 2 H2O (R00111, EC 1.14.13.39). Catalysed by nitric-oxide synthase, brain: NOS1; nitric-oxide synthase, inducible: NOS2.
  4-Guanidinobutanoate <=> 4-Aminobutanoate. 4-Guanidinobutanoate + H2O <=> 4-Aminobutanoate + Urea (R01990, EC 3.5.3.7). Catalysed by taurocyamine/4-guanidinobutanoate/3-guanidinopropanoate hydrolase: AGMAT (104133157).
  4-Aminobutanoate => 4-Guanidinobutanoate. L-Arginine + 4-Aminobutanoate <=> L-Ornithine + 4-Guanidinobutanoate (R01989, EC 2.1.4.1). Catalysed by glycine amidinotransferase: GATM.
  4-Aminobutanoate => Homocarnosine. Homocarnosine + H2O <=> 4-Aminobutanoate + L-Histidine (R01992, EC 3.4.13.18, 3.4.13.20). Catalysed by beta-Ala-His dipeptidase: CNDP1 (104128655); cytosolic nonspecific dipeptidase: CNDP2 (104128656).
  4-Aminobutyraldehyde => 4-Aminobutanoate. 4-Aminobutyraldehyde + NADP+ + H2O <=> 4-Aminobutanoate + NADPH + H+ (R01986, EC 1.2.1.3). Catalysed by aldehyde dehydrogenase (NAD+): ALDH3A2, ALDH2; aldehyde dehydrogenase family 9 member A1: ALDH9A1; aldehyde dehydrogenase family 7 member A1: ALDH7A1.
  4-Aminobutyraldehyde => 4-Aminobutanoate. 4-Aminobutyraldehyde + NAD+ + H2O <=> 4-Aminobutanoate + NADH + H+ (R02549, EC 1.2.1.3). Catalysed by aldehyde dehydrogenase (NAD+): ALDH3A2, ALDH2; aldehyde dehydrogenase family 9 member A1: ALDH9A1; aldehyde dehydrogenase family 7 member A1: ALDH7A1.
  Putrescine => N-Acetylputrescine. Acetyl-CoA + Putrescine <=> CoA + N-Acetylputrescine (R01154, EC 2.3.1.57). Catalysed by diamine N-acetyltransferase: SAT1 (104123445).
  S-Adenosylmethioninamine + Spermidine => Spermine. S-Adenosylmethioninamine + Spermidine <=> 5'-Methylthioadenosine + Spermine (R02869, EC 2.5.1.22). Catalysed by spermine synthase: SMS (104135174).
  Spermine => Spermidine. Spermine + Oxygen + H2O <=> Spermidine + 3-Aminopropanal + Hydrogen peroxide (R09076, EC 1.5.3.16). Catalysed by spermine oxidase: SMOX (104124541).
  L-Glutamate 5-semialdehyde => L-Glutamate. L-Glutamate 5-semialdehyde + NAD+ + H2O <=> L-Glutamate + NADH + H+ (R00245, EC 1.2.1.88). Catalysed by 1-pyrroline-5-carboxylate dehydrogenase: ALDH4A1.
  (S)-1-Pyrroline-5-carboxylate => L-Glutamate. (S)-1-Pyrroline-5-carboxylate + NAD+ + 2 H2O <=> L-Glutamate + NADH + H+ (R00707, EC 1.2.1.88). Catalysed by 1-pyrroline-5-carboxylate dehydrogenase: ALDH4A1.
  L-Proline => Hydroxyproline. L-Proline + 2-Oxoglutarate + Oxygen <=> Hydroxyproline + Succinate + CO2 (R01252, EC 1.14.11.2). Catalysed by prolyl 4-hydroxylase: P4HA1 (104128394), P4HA3 (104133056), P4HA2 (104133540).
  L-1-Pyrroline-3-hydroxy-5-carboxylate => Hydroxyproline. Hydroxyproline + NAD+ <=> L-1-Pyrroline-3-hydroxy-5-carboxylate + NADH + H+ (R03291, EC 1.5.1.2). Catalysed by pyrroline-5-carboxylate reductase: 104121921, PYCR1.
  L-1-Pyrroline-3-hydroxy-5-carboxylate => Hydroxyproline. Hydroxyproline + NADP+ <=> L-1-Pyrroline-3-hydroxy-5-carboxylate + NADPH + H+ (R03293, EC 1.5.1.2). Catalysed by pyrroline-5-carboxylate reductase: 104121921, PYCR1.
  L-4-Hydroxyglutamate semialdehyde => L-erythro-4-Hydroxyglutamate. L-erythro-4-Hydroxyglutamate + NADH + H+ <=> L-4-Hydroxyglutamate semialdehyde + NAD+ + H2O (R05051, EC 1.2.1.88). Catalysed by 1-pyrroline-5-carboxylate dehydrogenase: ALDH4A1.
  L-erythro-4-Hydroxyglutamate => (4R)-4-Hydroxy-2-oxoglutarate. L-erythro-4-Hydroxyglutamate + 2-Oxoglutarate <=> (4R)-4-Hydroxy-2-oxoglutarate + L-Glutamate (R05052, EC 2.6.1.1). Catalysed by aspartate aminotransferase, cytoplasmic: GOT1 (104129079); aspartate aminotransferase, mitochondrial: GOT2 (104130242).
  (4R)-4-Hydroxy-2-oxoglutarate => Glyoxylate + Pyruvate. (4R)-4-Hydroxy-2-oxoglutarate <=> Pyruvate + Glyoxylate (R00471, EC 4.1.3.16). Catalysed by 4-hydroxy-2-oxoglutarate aldolase: HOGA1 (104132255).
  L-1-Pyrroline-3-hydroxy-5-carboxylate => L-erythro-4-Hydroxyglutamate. L-1-Pyrroline-3-hydroxy-5-carboxylate + NAD+ + 2 H2O <=> L-erythro-4-Hydroxyglutamate + NADH + H+ (R04444, EC 1.2.1.88). Catalysed by 1-pyrroline-5-carboxylate dehydrogenase: ALDH4A1.
  L-1-Pyrroline-3-hydroxy-5-carboxylate => L-erythro-4-Hydroxyglutamate. L-1-Pyrroline-3-hydroxy-5-carboxylate + NADP+ + 2 H2O <=> L-erythro-4-Hydroxyglutamate + NADPH + H+ (R04445, EC 1.2.1.88). Catalysed by 1-pyrroline-5-carboxylate dehydrogenase: ALDH4A1.
  D-Proline => 1-Pyrroline-2-carboxylate. D-Proline + Oxygen <=> 1-Pyrroline-2-carboxylate + Hydrogen peroxide (R02894, EC 1.4.3.3). Catalysed by D-amino-acid oxidase: DAO (104123874).
  Peptide => L-Proline. Peptide + H2O <=> L-Proline + Peptide (R00135, EC 3.4.11.5). Catalysed by cytosol aminopeptidase: LAP3 (104134459).
  trans-3-Hydroxy-L-proline => 1-Pyrroline-2-carboxylate. trans-3-Hydroxy-L-proline <=> 1-Pyrroline-2-carboxylate + H2O (R04374, EC 4.2.1.77). Catalysed by trans-L-3-hydroxyproline dehydratase: L3HYPDH (104135281).

Name of this pathway: Arginine and proline metabolism - Egretta garzetta (little egret)
KEGG pathway egz00330
Class: Metabolism > Amino acid metabolism

## Modules complete in this genome
  Polyamine biosynthesis, arginine => ornithine => putrescine (M00134)
  GABA biosynthesis, eukaryotes, putrescine => GABA (M00135)
  Creatine pathway (M00047)
  Proline biosynthesis, glutamate => proline (M00015)
  Proline degradation, proline => glutamate (M00970)
  Proline metabolism (M00972)
